L-valine degradation in Streptomyces inhibens

Class: Amino-acid degradation. Proteins placed by automatic annotation (unreviewed entries).

Member: valine dehydrogenase (NAD(+)) (EC 1.4.1.23). Genes: DY245_38950 (A0A371PRX2)
  L-valine + NAD(+) + H2O = 3-methyl-2-oxobutanoate + NH4(+) + NADH + H(+) [RHEA:30763]
